One subsystem of AGORA2 Lactobacillus vaccinostercus DSM 20634, a genome-scale metabolic model of Lactobacillus vaccinostercus DSM 20634, version 2.01: 13 reactions and 1 gene.
Reactions are grouped by the subsystem they have in other AGORA2 strains.

1. Chorismate pyruvate lyase, EC 4.1.3.40
   chorismate -> 4-hydroxybenzoate + Pyruvate  (cytoplasm)

2. Hydroxybenzoate octaprenyltransferase, EC 2.5.1.39
   4-hydroxybenzoate + all-trans-Octaprenyl diphosphate -> 3-Octaprenyl-4-hydroxybenzoate + Diphosphate  (cytoplasm)

3. Octaprenyl-hydroxybenzoate decarboxylase, EC 4.1.1.-
   3-Octaprenyl-4-hydroxybenzoate + H+ -> 2-Octaprenylphenol + CO2  (cytoplasm)
   Genes: FC26_RS09735

4. 2-Octaprenylphenol hydroxylase (anaerobic)
   2-Octaprenylphenol + 2 ATP + 3 H2O + NAD+ -> 2-Octaprenyl-6-hydroxyphenol + 2 ADP + 3 H+ + NADH + 2 phosphate  (cytoplasm)

5. 2-octaprenyl-6-hydroxyphenol methylase, EC 2.1.1.222, 2.1.1.64
   2-Octaprenyl-6-hydroxyphenol + S-Adenosyl-L-methionine -> 2-Octaprenyl-6-methoxyphenol + S-Adenosyl-L-homocysteine + H+  (cytoplasm)

6. 2-octaprenyl-6-methoxyphenol hydroxylase (anaerobic), EC 1.14.13.-
   2-Octaprenyl-6-methoxyphenol + 2 ATP + 3 H2O + NAD+ -> 2-Octaprenyl-6-methoxy-1,4-benzoquinol + 2 ADP + 3 H+ + NADH + 2 phosphate  (cytoplasm)

7. 2-Octaprenyl-6-methoxy-benzoquinol methylase, EC 2.1.1.201
   2-Octaprenyl-6-methoxy-1,4-benzoquinol + S-Adenosyl-L-methionine -> 2-Octaprenyl-3-methyl-6-methoxy- 1,4-benzoquinol + S-Adenosyl-L-homocysteine + H+  (cytoplasm)

8. 2-Octaprenyl-3-methyl-6-methoxy-1,4-benzoquinol hydroxylase (anaerobic), EC 1.14.13.-
   2-Octaprenyl-3-methyl-6-methoxy- 1,4-benzoquinol + 2 ATP + 3 H2O + NAD+ -> 2-Octaprenyl-3-methyl-5-hydroxy-6-methoxy-1,4-benzoquinol + 2 ADP + 3 H+ + NADH + 2 phosphate  (cytoplasm)

9. 3-Dimethylubiquinonol 3-methyltransferase, EC 2.1.1.64
   2-Octaprenyl-3-methyl-5-hydroxy-6-methoxy-1,4-benzoquinol + S-Adenosyl-L-methionine -> S-Adenosyl-L-homocysteine + H+ + Ubiquinol-8  (cytoplasm)

10. S-adenosylmethione:2-demthylmenaquinone methyltransferase (menaquinone 7), reversed, EC 2.1.1.163
   S-Adenosyl-L-homocysteine + H+ + Menaquinone 7 -> 2-Demethylmenaquinone 7 + S-Adenosyl-L-methionine  (cytoplasm)

11. 1,4-dihydroxy-2-naphthoate polyprenyltransferase, EC 2.5.1.74
   2-Demethylmenaquinone 7 + CO2 + NADH + Diphosphate -> 1,4-Dihydroxy-2-naphthoate + all-trans-Heptaprenyl diphosphate + NAD+  (cytoplasm)

12. 1,4-dihydroxy-2-naphthoate octaprenyltransferase, EC 2.5.1.74
   1,4-Dihydroxy-2-naphthoate + H+ + all-trans-Octaprenyl diphosphate -> 2-Demethylmenaquinol 8 + CO2 + Diphosphate  (cytoplasm)

13. S-adenosylmethione:2-demthylmenaquinone methyltransferase (menaquinone 8)
   2-Demethylmenaquinone 8 + S-Adenosyl-L-methionine -> S-Adenosyl-L-homocysteine + H+ + Menaquinone 8  (cytoplasm)

Subsystem: Ubiquinone and other terpenoid-quinone biosynthesis